One subsystem of EMBL GEMs Erwinia teleogrylli SCU B244, a genome-scale metabolic model of Erwinia teleogrylli SCU B244: 115 reactions and 176 genes.
The model file names no subsystems; reactions are grouped by the subsystem or pathway that their identifiers have in BiGG, VMH, KEGG or MetaCyc, so a group may be only a fragment of its pathway.

1. 2 Phosphoglycolate transport inout via proton symport
   H+ [extracellular space] + 2-Phosphoglycolate [extracellular space] <-> 2-Phosphoglycolate [cytosol] + H+ [cytosol]

2. 4-hydroxy-L-threonine transport
   4-Hydroxy-L-threonine [extracellular space] <-> 4-Hydroxy-L-threonine [periplasm]
   Genes: WP_058910014.1 or WP_058911219.1 or WP_058911507.1 or WP_058912000.1 or WP_058912819.1

3. N-Acetyl-D-glucosamine transport via PEP:Pyr PTS
   Phosphoenolpyruvate [cytosol] + N-Acetyl-D-glucosamine [extracellular space] -> N-Acetyl-D-glucosamine 6-phosphate [cytosol] + Pyruvate [cytosol]
   Genes: (WP_058910814.1 and WP_058910931.1 and WP_058913657.1) or (WP_058910931.1 and WP_058912662.1 and WP_058912663.1) or (WP_058912661.1 and WP_058912662.1 and WP_058912663.1 and WP_058913988.1)

4. Adenosine transport in via proton symport
   Adenosine [extracellular space] + H+ [extracellular space] -> Adenosine [cytosol] + H+ [cytosol]
   Genes: WP_058912138.1 or WP_058912673.1 or WP_058912680.1

5. L-alanine transport via ABC system
   ATP [cytosol] + H2O [cytosol] + L-Alanine [extracellular space] -> ADP [cytosol] + L-Alanine [cytosol] + H+ [cytosol] + Phosphate [cytosol]
   Genes: WP_058910430.1 and WP_058910431.1 and WP_058910432.1 and WP_058910433.1 and WP_071608797.1

6. L-arabinose transport via ABC system, EC 3.6.3.17
   ATP [cytosol] + H2O [cytosol] + L-Arabinose [extracellular space] -> ADP [cytosol] + L-Arabinose [cytosol] + H+ [cytosol] + Phosphate [cytosol]
   Genes: WP_058911124.1 and WP_058911125.1 and WP_058911126.1

7. L-arabinose transport via proton symport
   L-Arabinose [extracellular space] + H+ [extracellular space] <-> L-Arabinose [cytosol] + H+ [cytosol]
   Genes: WP_058914035.1

8. L-aspartate transport via ABC system, EC 3.6.3.21
   ATP [cytosol] + H2O [cytosol] + L-Aspartate [extracellular space] -> ADP [cytosol] + L-Aspartate [cytosol] + H+ [cytosol] + Phosphate [cytosol]
   Genes: WP_058911704.1 and WP_058911705.1 and WP_058911706.1 and WP_058911707.1

9. L aspartate reversible transport via proton symport
   L-Aspartate [extracellular space] + H+ [extracellular space] <-> L-Aspartate [cytosol] + H+ [cytosol]
   Genes: WP_058912456.1

10. Cadminum transport out via antiport
   Cadmium [cytosol] + H+ [extracellular space] + Potassium [extracellular space] -> H+ [cytosol] + Potassium [cytosol] + Cadmium [extracellular space]

11. Choline transport via ABC system
   ATP [cytosol] + H2O [cytosol] + Choline [extracellular space] -> ADP [cytosol] + Choline [cytosol] + H+ [cytosol] + Phosphate [cytosol]
   Genes: WP_058913848.1 and WP_058913849.1 and WP_058913850.1 and WP_058913867.1

12. Citrate transport in via Mg complex
   Citrate [extracellular space] + H+ [extracellular space] + Magnesium [extracellular space] -> Citrate [cytosol] + H+ [cytosol] + Magnesium [cytosol]
   Genes: WP_058912207.1

13. Citrate transport in via Mn complex
   Citrate [extracellular space] + H+ [extracellular space] + Mn2+ [extracellular space] -> Citrate [cytosol] + H+ [cytosol] + Mn2+ [cytosol]
   Genes: WP_058912207.1

14. Citrate transport in via Ni complex
   Citrate [extracellular space] + H+ [extracellular space] + Nickel [extracellular space] -> Citrate [cytosol] + H+ [cytosol] + Nickel [cytosol]
   Genes: WP_058912207.1

15. Citrate transport in via Co complex
   Citrate [extracellular space] + Co2+ [extracellular space] + H+ [extracellular space] -> Citrate [cytosol] + Co2+ [cytosol] + H+ [cytosol]
   Genes: WP_058912207.1

16. Citrate transport in via Ca complex
   Calcium [extracellular space] + Citrate [extracellular space] + H+ [extracellular space] -> Calcium [cytosol] + Citrate [cytosol] + H+ [cytosol]
   Genes: WP_058912207.1

17. Citrate transport in via Zn complex
   Citrate [extracellular space] + H+ [extracellular space] + Zinc [extracellular space] -> Citrate [cytosol] + H+ [cytosol] + Zinc [cytosol]
   Genes: WP_058912207.1

18. Cobalt transport via ABC system
   ATP [cytosol] + H2O [cytosol] + Co2+ [extracellular space] -> ADP [cytosol] + Co2+ [cytosol] + H+ [cytosol] + Phosphate [cytosol]
   Genes: WP_058911266.1 and WP_058911267.1 and WP_058911268.1

19. Crotonobetaine transport in via ABC system
   ATP [cytosol] + H2O [cytosol] + Crotonobetaine [extracellular space] -> ADP [cytosol] + Crotonobetaine [cytosol] + H+ [cytosol] + Phosphate [cytosol]

20. Copper export via ATPase, EC 3.6.3.4
   ATP [cytosol] + Cu2+ [cytosol] + H2O [cytosol] -> ADP [cytosol] + H+ [cytosol] + Phosphate [cytosol] + Cu2+ [extracellular space]
   Genes: WP_058911414.1 or WP_058912066.1

21. Cytidine transport in via proton symport
   Cytidine [extracellular space] + H+ [extracellular space] -> Cytidine [cytosol] + H+ [cytosol]
   Genes: WP_058912138.1 or WP_058912673.1 or WP_058912680.1

22. D-alanine transport via proton symport
   D-Alanine [extracellular space] + H+ [extracellular space] <-> D-Alanine [cytosol] + H+ [cytosol]
   Genes: WP_058912552.1

23. Dodecanoate transport via proton symport
   Dodecanoate (n-C12:0) [periplasm] + H+ [periplasm] -> Dodecanoate (n-C12:0) [cytosol] + H+ [cytosol]
   Genes: WP_058912708.1

24. D-serine transport via proton symport
   H+ [extracellular space] + D-Serine [extracellular space] <-> H+ [cytosol] + D-Serine [cytosol]
   Genes: WP_058912552.1

25. 1-deoxy-d-xyluose transport
   1-deoxy-D-xylulose [extracellular space] <-> 1-deoxy-D-xylulose [periplasm]
   Genes: WP_058910014.1 or WP_058911219.1 or WP_058911507.1 or WP_058912000.1 or WP_058912819.1

26. Ethanolamine transport inout via proton symport
   Ethanolamine [extracellular space] + H+ [extracellular space] -> Ethanolamine [cytosol] + H+ [cytosol]
   Genes: WP_058913293.1

27. Iron (II) transport via ABC system
   ATP [cytosol] + H2O [cytosol] + Fe2+ [extracellular space] -> ADP [cytosol] + Fe2+ [cytosol] + H+ [cytosol] + Phosphate [cytosol]
   Genes: WP_058910390.1 or (WP_058911395.1 and WP_058912475.1)

28. Iron (III) transport via ABC system, EC 3.6.3.30
   ATP [cytosol] + H2O [cytosol] + Fe3+ [extracellular space] -> ADP [cytosol] + Fe3+ [cytosol] + H+ [cytosol] + Phosphate [cytosol]
   Genes: WP_058911395.1 and WP_058912475.1

29. D-fructose transport via PEP:Pyr PTS
   Phosphoenolpyruvate [cytosol] + D-Fructose [extracellular space] -> D-Fructose 1-phosphate [cytosol] + Pyruvate [cytosol]
   Genes: WP_058910815.1 or (WP_058913652.1 and WP_058913742.1) or (WP_058913655.1 and WP_058913656.1) or (WP_058910814.1 and WP_058910815.1 and WP_058913657.1) or (WP_058911841.1 and WP_058911843.1 and WP_058912662.1 and WP_058912663.1)

30. Fumarate reversible transport via symport
   Fumarate [extracellular space] + H+ [extracellular space] <-> Fumarate [cytosol] + H+ [cytosol]
   Genes: WP_058911602.1

31. Glucose-6-phosphate transport via phosphate antiport
   2 Phosphate [cytosol] + D-Glucose 6-phosphate [extracellular space] -> D-Glucose 6-phosphate [cytosol] + 2 Phosphate [extracellular space]
   Genes: WP_058912946.1

32. D-galactose transport via ABC system, EC 3.6.3.17
   ATP [cytosol] + H2O [cytosol] + D-Galactose [extracellular space] -> ADP [cytosol] + D-Galactose [cytosol] + H+ [cytosol] + Phosphate [cytosol]
   Genes: WP_058913809.1 and WP_058913810.1 and WP_058913811.1

33. D-galactonate transport via proton symport, reversible
   D-Galactonate [extracellular space] + H+ [extracellular space] <-> D-Galactonate [cytosol] + H+ [cytosol]
   Genes: WP_058910695.1 or WP_058913819.1

34. D galactose transport in via proton symport
   D-Galactose [extracellular space] + H+ [extracellular space] -> D-Galactose [cytosol] + H+ [cytosol]
   Genes: WP_058911037.1

35. D-galacturonate transport via proton symport, reversible
   D-Galacturonate [extracellular space] + H+ [extracellular space] <-> D-Galacturonate [cytosol] + H+ [cytosol]
   Genes: WP_058910636.1 or WP_058910899.1 or WP_058914476.1

36. D-glucosamine transport via PEP:Pyr PTS
   Phosphoenolpyruvate [cytosol] + D-Glucosamine [extracellular space] -> D-Glucosamine 6-phosphate [cytosol] + Pyruvate [cytosol]
   Genes: WP_058912662.1 and WP_058912663.1 and WP_058912911.1 and WP_058912912.1 and WP_058913027.1

37. Gamma butyrobetaine transport in via ABC system
   ATP [cytosol] + H2O [cytosol] + Gamma-butyrobetaine [extracellular space] -> ADP [cytosol] + Gamma-butyrobetaine [cytosol] + H+ [cytosol] + Phosphate [cytosol]

38. D-gluconate transport via proton symport, reversible
   D-Gluconate [extracellular space] + H+ [extracellular space] <-> D-Gluconate [cytosol] + H+ [cytosol]
   Genes: WP_058911736.1 or WP_058913476.1

39. D-glucose transport via PEP:Pyr PTS
   Phosphoenolpyruvate [cytosol] + D-Glucose [extracellular space] -> D-Glucose 6-phosphate [cytosol] + Pyruvate [cytosol]
   Genes: (WP_058910814.1 and WP_058913657.1 and WP_058914258.1) or (WP_058909942.1 and WP_058912661.1 and WP_058912662.1 and WP_058912663.1) or (WP_058912661.1 and WP_058912662.1 and WP_058912663.1 and WP_058913988.1) or (WP_058912662.1 and WP_058912663.1 and WP_058912911.1 and WP_058912912.1 and WP_058913027.1)

40. D-glucuronate transport via proton symport, reversible
   D-Glucuronate [extracellular space] + H+ [extracellular space] <-> D-Glucuronate [cytosol] + H+ [cytosol]
   Genes: WP_058910636.1 or WP_058910899.1 or WP_058912288.1 or WP_058914476.1

41. L-glutamine transport via ABC system, EC 3.6.3.21
   ATP [cytosol] + H2O [cytosol] + L-Glutamine [extracellular space] -> ADP [cytosol] + L-Glutamine [cytosol] + H+ [cytosol] + Phosphate [cytosol]
   Genes: WP_058913896.1 and WP_058913897.1 and WP_058913898.1

42. L-glutamate transport via ABC system, EC 3.6.3.21
   ATP [cytosol] + H2O [cytosol] + L-Glutamate [extracellular space] -> ADP [cytosol] + L-Glutamate [cytosol] + H+ [cytosol] + Phosphate [cytosol]
   Genes: (WP_058909861.1 and WP_058909862.1) or (WP_058911704.1 and WP_058911705.1 and WP_058911706.1 and WP_058911707.1)

43. L glutamate transport via proton symport  reversible
   L-Glutamate [extracellular space] + H+ [extracellular space] <-> L-Glutamate [cytosol] + H+ [cytosol]
   Genes: WP_058912456.1

44. Na+/glutamate symport
   L-Glutamate [extracellular space] + Sodium [extracellular space] -> L-Glutamate [cytosol] + Sodium [cytosol]
   Genes: WP_058909796.1 or WP_058911926.1

45. Glycerol 3 phosphate transport in via proton symport
   Glycerol 3-phosphate [extracellular space] + H+ [extracellular space] -> Glycerol 3-phosphate [cytosol] + H+ [cytosol]
   Genes: WP_058910054.1

46. Glycine betaine transport via ABC system
   ATP [cytosol] + H2O [cytosol] + Glycine betaine [extracellular space] -> ADP [cytosol] + Glycine betaine [cytosol] + H+ [cytosol] + Phosphate [cytosol]
   Genes: WP_058913848.1 and WP_058913849.1 and WP_058913850.1 and WP_058913867.1

47. Glycine betaine transport via proton symport, reversible
   Glycine betaine [extracellular space] + H+ [extracellular space] <-> Glycine betaine [cytosol] + H+ [cytosol]

48. Sn-Glycerol 3-phosphate transport via ABC system, EC 3.6.3.20
   ATP [cytosol] + H2O [cytosol] + Glycerol 3-phosphate [extracellular space] -> ADP [cytosol] + Glycerol 3-phosphate [cytosol] + H+ [cytosol] + Phosphate [cytosol]
   Genes: WP_058910416.1 and WP_058910417.1 and WP_058910418.1 and WP_058910419.1

49. Glycerol-3-phosphate : phosphate antiporter
   Phosphate [cytosol] + Glycerol 3-phosphate [extracellular space] -> Glycerol 3-phosphate [cytosol] + Phosphate [extracellular space]
   Genes: WP_058909835.1 or WP_058910054.1

50. Hexadecanoate transport via proton symport
   H+ [extracellular space] + Hexadecanoate (n-C16:0) [extracellular space] -> H+ [cytosol] + Hexadecanoate (n-C16:0) [cytosol]
   Genes: WP_058912719.1

51. Hexadecanoate transport via proton symport
   H+ [periplasm] + Hexadecanoate (n-C16:0) [periplasm] -> H+ [cytosol] + Hexadecanoate (n-C16:0) [cytosol]
   Genes: WP_058912719.1 or WP_058913465.1

52. Hexanesulfonate transport via ABC system
   ATP [cytosol] + H2O [cytosol] + Hexanesulfonate [extracellular space] -> ADP [cytosol] + H+ [cytosol] + Phosphate [cytosol] + Hexanesulfonate [cytosol]

53. Mercury transport
   Hg2+ [extracellular space] <-> Hg2+ [cytosol]

54. L-histidine transport via ABC system, EC 3.6.3.21
   ATP [cytosol] + H2O [cytosol] + L-Histidine [extracellular space] -> ADP [cytosol] + H+ [cytosol] + L-Histidine [cytosol] + Phosphate [cytosol]
   Genes: WP_058912746.1 and WP_058912747.1 and WP_058912748.1 and WP_058912749.1

55. L histidine reversible transport via proton symport
   H+ [extracellular space] + L-Histidine [extracellular space] <-> H+ [cytosol] + L-Histidine [cytosol]
   Genes: WP_058912272.1 or WP_058912471.1

56. Ydroxyphenylacetate transport in via proton symporter
   H+ [extracellular space] + 4-Hydroxyphenylacetate [extracellular space] <-> H+ [cytosol] + 4-Hydroxyphenylacetate [cytosol]
   Genes: WP_058910468.1

57. Hydroquinone transport inout via proton symport
   H+ [extracellular space] + Hydroquinone [extracellular space] <-> H+ [cytosol] + Hydroquinone [cytosol]

58. Isocitrate transport in via Mg complex
   H+ [extracellular space] + Magnesium [extracellular space] + Isocitrate [extracellular space] -> H+ [cytosol] + Isocitrate [cytosol] + Magnesium [cytosol]
   Genes: WP_058912207.1

59. L-isoleucine transport via ABC system
   ATP [cytosol] + H2O [cytosol] + L-Isoleucine [extracellular space] -> ADP [cytosol] + H+ [cytosol] + L-Isoleucine [cytosol] + Phosphate [cytosol]
   Genes: WP_058910430.1 and WP_058910431.1 and WP_058910432.1 and WP_058910433.1 and WP_071608797.1

60. L isoleucine reversible transport via proton symport
   H+ [extracellular space] + L-Isoleucine [extracellular space] <-> H+ [cytosol] + L-Isoleucine [cytosol]
   Genes: WP_058911513.1

61. Inosine transport in via proton symport
   H+ [extracellular space] + Inosine [extracellular space] -> H+ [cytosol] + Inosine [cytosol]
   Genes: WP_058912673.1

62. Inositol transport in via proton symport
   H+ [extracellular space] + Myo-Inositol [extracellular space] <-> H+ [cytosol] + Myo-Inositol [cytosol]

63. Potassium ABC transporter, EC 3.6.3.12
   ATP [cytosol] + H2O [cytosol] + Potassium [extracellular space] -> ADP [cytosol] + H+ [cytosol] + Potassium [cytosol] + Phosphate [cytosol]
   Genes: WP_058911664.1 and WP_058911665.1 and WP_058911666.1

64. Lactose transport via ABC system (import)
   ATP [cytosol] + H2O [cytosol] + Lactose [extracellular space] -> ADP [cytosol] + H+ [cytosol] + Lactose [cytosol] + Phosphate [cytosol]
   Genes: WP_058913760.1 and WP_058913761.1 and WP_058913763.1

65. L-leucine transport via ABC system
   ATP [cytosol] + H2O [cytosol] + L-Leucine [extracellular space] -> ADP [cytosol] + H+ [cytosol] + L-Leucine [cytosol] + Phosphate [cytosol]
   Genes: (WP_058910430.1 and WP_058910431.1 and WP_058910432.1 and WP_058910433.1 and WP_058910434.1) or (WP_058910430.1 and WP_058910431.1 and WP_058910432.1 and WP_058910433.1 and WP_071608797.1)

66. L leucine reversible transport via proton symport
   H+ [extracellular space] + L-Leucine [extracellular space] <-> H+ [cytosol] + L-Leucine [cytosol]
   Genes: WP_058911513.1

67. L-leucine transport in via sodium symport
   L-Leucine [periplasm] + Sodium [periplasm] <-> L-Leucine [cytosol] + Sodium [cytosol]
   Genes: WP_058911513.1

68. L lysine transport out via proton antiport reversible
   L-Lysine [cytosol] + H+ [extracellular space] -> H+ [cytosol] + L-Lysine [extracellular space]
   Genes: WP_082683267.1

69. L malate reversible transport via proton symport
   H+ [extracellular space] + L-Malate [extracellular space] <-> H+ [cytosol] + L-Malate [cytosol]
   Genes: WP_058911602.1

70. Na+/malate symporter
   L-Malate [extracellular space] + Sodium [extracellular space] -> L-Malate [periplasm] + Sodium [periplasm]
   Genes: WP_058912504.1

71. Maltose transport via ABC system, EC 3.6.3.19
   ATP [cytosol] + H2O [cytosol] + Maltose [extracellular space] -> ADP [cytosol] + H+ [cytosol] + Maltose [cytosol] + Phosphate [cytosol]
   Genes: WP_058912414.1 and WP_058912415.1 and WP_058912416.1 and WP_058912417.1 and WP_058912418.1

72. Maltohexaose transport via ABC system
   ATP [cytosol] + H2O [cytosol] + Maltohexaose [extracellular space] -> ADP [cytosol] + H+ [cytosol] + Maltohexaose [cytosol] + Phosphate [cytosol]
   Genes: WP_058912414.1 and WP_058912415.1 and WP_058912416.1 and WP_058912417.1 and WP_058912418.1

73. Maltotriose transport via ABC system, EC 3.6.3
   ATP [cytosol] + H2O [cytosol] + Maltotriose [extracellular space] -> ADP [cytosol] + H+ [cytosol] + Maltotriose [cytosol] + Phosphate [cytosol]
   Genes: WP_058912414.1 and WP_058912415.1 and WP_058912416.1 and WP_058912417.1 and WP_058912418.1

74. D-mannose transport via PEP:Pyr PTS
   Phosphoenolpyruvate [cytosol] + D-Mannose [extracellular space] -> D-Mannose 6-phosphate [cytosol] + Pyruvate [cytosol]
   Genes: WP_058913652.1 or (WP_058910814.1 and WP_058913652.1 and WP_058913657.1) or (WP_058912662.1 and WP_058912663.1 and WP_058912911.1 and WP_058912912.1 and WP_058913027.1)

75. Mannotetraose transport via ABC transporter
   ATP [cytosol] + H2O [cytosol] + Mannotetraose [extracellular space] -> ADP [cytosol] + H+ [cytosol] + Phosphate [cytosol] + Mannotetraose [cytosol]

76. L-methionine transport via ABC system
   ATP [cytosol] + H2O [cytosol] + L-Methionine [extracellular space] -> ADP [cytosol] + H+ [cytosol] + L-Methionine [cytosol] + Phosphate [cytosol]
   Genes: (WP_058912366.1 and WP_058912367.1 and WP_058912368.1) or (WP_058912438.1 and WP_058912439.1 and WP_058912625.1)

77. Magnesium transport in/out via permease (no H+)
   Magnesium [extracellular space] -> Magnesium [cytosol]
   Genes: WP_058910234.1 or WP_058912823.1

78. Manganese transport via ABC system, EC 3.6.3.35
   ATP [cytosol] + H2O [cytosol] + Mn2+ [extracellular space] -> ADP [cytosol] + H+ [cytosol] + Mn2+ [cytosol] + Phosphate [cytosol]
   Genes: WP_058909886.1

79. Mannitol transport via PEP:Pyr PTS
   Phosphoenolpyruvate [cytosol] + D-Mannitol [extracellular space] -> D-Mannitol 1-phosphate [cytosol] + Pyruvate [cytosol]
   Genes: (WP_058910563.1 and WP_058912662.1 and WP_058912663.1) or (WP_058910814.1 and WP_058911050.1 and WP_058913657.1)

80. NADH: quinone oxidoreductas, NQR-type
   4 H+ [cytosol] + Sodium [cytosol] + Nicotinamide adenine dinucleotide - reduced [cytosol] + Ubiquinone-8 [cytosol] -> Nicotinamide adenine dinucleotide [cytosol] + Ubiquinol-8 [cytosol] + 3 H+ [periplasm] + Sodium [periplasm]
   Genes: WP_058912010.1 and WP_058912011.1 and WP_058912012.1 and WP_058912013.1 and WP_058912014.1 and WP_058912035.1

81. Sodium proton antiporter (H:NA is 2)
   Sodium [cytosol] + 2 H+ [extracellular space] -> 2 H+ [cytosol] + Sodium [extracellular space]
   Genes: WP_058912178.1

82. Octadecanoate transport via proton symport
   H+ [extracellular space] + Octadecanoate (n-C18:0) [extracellular space] -> H+ [cytosol] + Octadecanoate (n-C18:0) [cytosol]
   Genes: WP_058912719.1

83. Octadecanoate transport via proton symport
   H+ [periplasm] + Octadecanoate (n-C18:0) [periplasm] -> H+ [cytosol] + Octadecanoate (n-C18:0) [cytosol]
   Genes: WP_058912718.1

84. Octadecenoate transport via proton symport
   H+ [periplasm] + Octadecenoate (n-C18:1) [periplasm] -> H+ [cytosol] + Octadecenoate (n-C18:1) [cytosol]
   Genes: WP_058912718.1

85. L phenylalanine reversible transport via proton symport
   H+ [extracellular space] + L-Phenylalanine [extracellular space] <-> H+ [cytosol] + L-Phenylalanine [cytosol]
   Genes: WP_058909981.1 or WP_058912272.1

86. Phosphate transport via ABC system, EC 3.6.3.27
   ATP [cytosol] + H2O [cytosol] + Phosphate [extracellular space] -> ADP [cytosol] + H+ [cytosol] + 2 Phosphate [cytosol]
   Genes: WP_058913377.1 or (WP_058910718.1 and WP_058910719.1 and WP_058910720.1 and WP_058910721.1)

87. Phosphate transport in/out via three Na+ symporter
   3 Sodium [extracellular space] + Phosphate [extracellular space] -> 3 Sodium [cytosol] + Phosphate [cytosol]
   Genes: WP_058912395.1

88. L-proline transport via ABC system
   ATP [cytosol] + H2O [cytosol] + L-Proline [extracellular space] -> ADP [cytosol] + H+ [cytosol] + Phosphate [cytosol] + L-Proline [cytosol]
   Genes: WP_058914404.1 and WP_058914405.1 and WP_058914406.1

89. Putrescine transport via ABC system, EC 3.6.3.31
   ATP [cytosol] + H2O [cytosol] + Putrescine [extracellular space] -> ADP [cytosol] + H+ [cytosol] + Phosphate [cytosol] + Putrescine [cytosol]
   Genes: (WP_058909717.1 and WP_058909718.1 and WP_058909719.1 and WP_058909720.1) or (WP_058913053.1 and WP_058913054.1 and WP_058913055.1 and WP_058913056.1)

90. Agmatine/putrescine antiporter (periplasm)
   Putrescine [cytosol] + Agmatine [periplasm] <-> Agmatine [cytosol] + Putrescine [periplasm]
   Genes: WP_058909981.1

91. Raffinose transport in via proton symport
   H+ [extracellular space] + Raffinose [extracellular space] -> H+ [cytosol] + Raffinose [cytosol]

92. D-ribose transport via ABC system, EC 3.6.3.17
   ATP [cytosol] + H2O [cytosol] + D-Ribose [extracellular space] -> ADP [cytosol] + H+ [cytosol] + Phosphate [cytosol] + D-Ribose [cytosol]
   Genes: (WP_058910741.1 and WP_058910742.1 and WP_058910743.1 and WP_058910744.1) or (WP_058912570.1 and WP_058912571.1 and WP_058912572.1 and WP_058912573.1)

93. L serine reversible transport via proton symport
   H+ [extracellular space] + L-Serine [extracellular space] <-> H+ [cytosol] + L-Serine [cytosol]
   Genes: WP_058911600.1 or WP_058913381.1

94. SKMt2
   H+ [extracellular space] + Shikimate [extracellular space] <-> H+ [cytosol] + Shikimate [cytosol]
   Genes: WP_058910485.1

95. Spermidine transport via ABC system, EC 3.6.3.31
   ATP [cytosol] + H2O [cytosol] + Spermidine [extracellular space] -> ADP [cytosol] + H+ [cytosol] + Phosphate [cytosol] + Spermidine [cytosol]
   Genes: WP_058909717.1 and WP_058909718.1 and WP_058909719.1 and WP_058909720.1

96. Sulfur diffusion
   Sulfur [extracellular space] <-> Sulfur [cytosol]
   Genes: none (spontaneous)

97. Succinate efflux via proton symport
   H+ [cytosol] + Succinate [cytosol] -> H+ [extracellular space] + Succinate [extracellular space]
   Genes: WP_058911734.1

98. Tartrate/succinate antiporter
   Succinate [cytosol] + L-tartrate [extracellular space] <-> L-tartrate [cytosol] + Succinate [extracellular space]
   Genes: WP_058910995.1

99. Sulfate transport via ABC system, EC 3.6.3.25
   ATP [cytosol] + H2O [cytosol] + Sulfate [extracellular space] -> ADP [cytosol] + H+ [cytosol] + Phosphate [cytosol] + Sulfate [cytosol]
   Genes: (WP_058912656.1 and WP_058912657.1 and WP_058912658.1 and WP_058912659.1) or (WP_058912657.1 and WP_058912658.1 and WP_058912659.1 and WP_058912665.1 and WP_058913679.1)

100. Thiamine transport via ABC system
   ATP [cytosol] + H2O [cytosol] + Thiamin [extracellular space] -> ADP [cytosol] + H+ [cytosol] + Phosphate [cytosol] + Thiamin [cytosol]
   Genes: WP_058912228.1 and WP_058912229.1 and WP_058912230.1

101. Thymidine transport in via proton symport
   H+ [extracellular space] + Thymidine [extracellular space] -> H+ [cytosol] + Thymidine [cytosol]
   Genes: WP_058912138.1 or WP_058912673.1 or WP_058912680.1

102. Trehalose transport via PEP:Pyr PTS, EC 2.7.1.69
   Phosphoenolpyruvate [cytosol] + Trehalose [extracellular space] -> Pyruvate [cytosol] + Alpha,alpha'-Trehalose 6-phosphate [cytosol]
   Genes: WP_058912593.1 and WP_058912661.1 and WP_058912662.1 and WP_058912663.1

103. L tryptophan reversible transport via proton symport
   H+ [extracellular space] + L-Tryptophan [extracellular space] <-> H+ [cytosol] + L-Tryptophan [cytosol]
   Genes: WP_058910858.1 or WP_058912272.1

104. Thiosulfate transport via ABC system, EC 3.6.3.25
   ATP [cytosol] + H2O [cytosol] + Thiosulfate [extracellular space] -> ADP [cytosol] + H+ [cytosol] + Phosphate [cytosol] + Thiosulfate [cytosol]
   Genes: (WP_058912656.1 and WP_058912657.1 and WP_058912658.1 and WP_058912659.1) or (WP_058912657.1 and WP_058912658.1 and WP_058912659.1 and WP_058913679.1)

105. Tetradecanoate transport via proton symport
   H+ [extracellular space] + Tetradecanoate (n-C14:0) [extracellular space] -> H+ [cytosol] + Tetradecanoate (n-C14:0) [cytosol]
   Genes: WP_058912719.1

106. Tetradecanoate transport via proton symport
   H+ [periplasm] + Tetradecanoate (n-C14:0) [periplasm] -> H+ [cytosol] + Tetradecanoate (n-C14:0) [cytosol]
   Genes: WP_058912708.1

107. L tyrosine reversible transport via proton symport
   H+ [extracellular space] + L-Tyrosine [extracellular space] <-> H+ [cytosol] + L-Tyrosine [cytosol]
   Genes: WP_058909981.1 or WP_058911133.1 or WP_058912272.1

108. Uracil transport in via proton symport
   H+ [extracellular space] + Uracil [extracellular space] -> H+ [cytosol] + Uracil [cytosol]
   Genes: WP_058913270.1

109. L-valine transport via ABC system
   ATP [cytosol] + H2O [cytosol] + L-Valine [extracellular space] -> ADP [cytosol] + H+ [cytosol] + Phosphate [cytosol] + L-Valine [cytosol]
   Genes: WP_058910430.1 and WP_058910431.1 and WP_058910432.1 and WP_058910433.1 and WP_071608797.1

110. L valine reversible transport via proton symport
   H+ [extracellular space] + L-Valine [extracellular space] <-> H+ [cytosol] + L-Valine [cytosol]
   Genes: WP_058911513.1

111. Xanthine transport in via proton symport
   H+ [extracellular space] + Xanthine [extracellular space] -> H+ [cytosol] + Xanthine [cytosol]
   Genes: WP_058911927.1

112. D-xylose transport in via proton symport
   H+ [extracellular space] + D-Xylose [extracellular space] -> H+ [cytosol] + D-Xylose [cytosol]
   Genes: WP_058912286.1 or WP_058912411.1

113. Zinc transport via ABC system, EC 3.6.3.5
   ATP [cytosol] + H2O [cytosol] + Zinc [extracellular space] -> ADP [cytosol] + H+ [cytosol] + Phosphate [cytosol] + Zinc [cytosol]
   Genes: WP_058909886.1

114. Nitrite transport in via proton symport, reversible
   H+ [extracellular space] + Nitrite [extracellular space] <-> H+ [cytosol] + Nitrite [cytosol]
   Genes: WP_058910366.1 or WP_058913036.1

115. Nitrate transport in via nitrite antiport
   Nitrite [cytosol] + Nitrate [extracellular space] -> Nitrate [cytosol] + Nitrite [extracellular space]
   Genes: WP_058913036.1

Subsystem: Transport